Staurosporine biosynthesis in Bipolaris sorokiniana
Subsystem of Bipolaris sorokiniana Step 82 post secure gene annotations (JorgeAEP/JorgeEspejel_MasterThesis), a genome-scale metabolic model of Bipolaris sorokiniana. It holds 14 reactions and 24 genes.

- 2 ATP + L-Tryptophan + L-Proline <=> 2 Diphosphate + 2 AMP + Brevianamide F in the cytosol. R10661, encoded by COCSADRAFT_358216 or COCSADRAFT_354229 or COCSADRAFT_121744 or COCSADRAFT_185890 or COCSADRAFT_54465 or XP_007706085.1 or XP_007699011.1 or XP_007695959.1. Included by getKEGGModelForOrganism (using HMMs)
- Dimethylallyl diphosphate + Brevianamide F <=> Diphosphate + Tryprostatin B in the cytosol. dimethylallyl-diphosphate:brevianamide-F dimethylallyl-C-2-transferase (EC 2.5.1.106), encoded by COCSADRAFT_185949. Included by getKEGGModelForOrganism (using HMMs)
- Oxygen + [Reduced NADPH---hemoprotein reductase] + Tryprostatin B <=> H2O + [Oxidized NADPH---hemoprotein reductase] + 6-Hydroxytryprostatin B in the cytosol. tryprostatin B,[reduced NADPH---hemoprotein reductase]:oxygen oxidoreductase (6-hydroxytryprostatin B-forming) (EC 1.14.14.118), encoded by COCSADRAFT_135263 or COCSADRAFT_204425 or COCSADRAFT_119363. Included by getKEGGModelForOrganism (using HMMs)
- 2 Oxygen + 2 [Reduced NADPH---hemoprotein reductase] + Fumitremorgin C <=> 2 H2O + 2 [Oxidized NADPH---hemoprotein reductase] + 12alpha,13alpha-Dihydroxyfumitremorgin C in the cytosol. fumitremorgin C,[reduced NADPH---hemoprotein reductase]:oxygen oxidoreductase (12alpha,13alpha-dihydroxyfumitremorgin C-forming) (EC 1.14.14.119), encoded by COCSADRAFT_197868. Included by getKEGGModelForOrganism (using HMMs)
- Oxygen + [Reduced NADPH---hemoprotein reductase] + Tryprostatin A <=> 2 H2O + [Oxidized NADPH---hemoprotein reductase] + Fumitremorgin C in the cytosol. tryprostatin A,[reduced NADPH---hemoprotein reductase]:oxygen oxidoreductase (EC 1.14.19.71), encoded by COCSADRAFT_81362 or COCSADRAFT_241315 or COCSADRAFT_170769 or COCSADRAFT_38535 or COCSADRAFT_349154 or COCSADRAFT_76274. Included by getKEGGModelForOrganism (using HMMs)
- 2 Oxygen + 2 [Reduced NADPH---hemoprotein reductase] + Roquefortine C <=> 3 H2O + 2 [Oxidized NADPH---hemoprotein reductase] + Glandicoline A in the cytosol. R12441 (EC 1.14.14.-), encoded by COCSADRAFT_194366. Included by getKEGGModelForOrganism (using HMMs)
- Oxygen + [Reduced NADPH---hemoprotein reductase] + Glandicoline A <=> H2O + [Oxidized NADPH---hemoprotein reductase] + Glandicoline B in the cytosol. R12442 (EC 1.14.14.-), encoded by COCSADRAFT_197868. Included by getKEGGModelForOrganism (using HMMs)
- Oxygen + [Reduced NADPH---hemoprotein reductase] + Roquefortine C <=> H2O + [Oxidized NADPH---hemoprotein reductase] + N1-Hydroxy-roquefortine C in the cytosol. R12444 (EC 1.14.14.-), encoded by COCSADRAFT_194366. Included by getKEGGModelForOrganism (using HMMs)
- Oxygen + [Reduced NADPH---hemoprotein reductase] + N1-Hydroxy-roquefortine C <=> 2 H2O + [Oxidized NADPH---hemoprotein reductase] + Roquefortine L in the cytosol. R12445 (EC 1.14.14.-), encoded by COCSADRAFT_194366. Included by getKEGGModelForOrganism (using HMMs)
- Oxygen + [Reduced NADPH---hemoprotein reductase] + Roquefortine L <=> H2O + [Oxidized NADPH---hemoprotein reductase] + Glandicoline B in the cytosol. R12446 (EC 1.14.14.-), encoded by COCSADRAFT_197868. Included by getKEGGModelForOrganism (using HMMs)
- Dimethylallyl diphosphate + 12alpha,13alpha-Dihydroxyfumitremorgin C <=> Diphosphate + Fumitremorgin B in the cytosol. dimethylallyl-diphosphate:12alpha,13alpha-dihydroxyfumitremorgin C dimethylallyl-N-1-transferase (EC 2.5.1.110), encoded by COCSADRAFT_185949. Included by getKEGGModelForOrganism (using HMMs)
- 2 Oxygen + 2-Oxoglutarate + Reduced acceptor + Fumitremorgin B <=> H2O + CO2 + Acceptor + Succinate + Verruculogen in the cytosol. fumitremorgin B,2-oxoglutarate:oxygen oxidoreductase (verruculogen-forming) (EC 1.14.11.38), encoded by COCSADRAFT_40418. Included by getKEGGModelForOrganism (using HMMs)
- S-Adenosyl-L-methionine + 6-Hydroxytryprostatin B <=> S-Adenosyl-L-homocysteine + Tryprostatin A in the cytosol. S-adenosyl-L-methionine:6-hydroxytryprostatin B O-methyltransferase (EC 2.1.1.293), encoded by COCSADRAFT_79079 or COCSADRAFT_37418. Included by getKEGGModelForOrganism (using HMMs)
- Roquefortine D <=> Roquefortine C + 2 H+ in the cytosol. R12440 (EC 1.-.-.-), encoded by COCSADRAFT_176614. Included by getKEGGModelForOrganism (using HMMs)

Genes: COCSADRAFT_135263, COCSADRAFT_204425, COCSADRAFT_119363, COCSADRAFT_185949, COCSADRAFT_197868, COCSADRAFT_81362, COCSADRAFT_241315, COCSADRAFT_170769, COCSADRAFT_38535, COCSADRAFT_349154, COCSADRAFT_76274, COCSADRAFT_40418, COCSADRAFT_79079, COCSADRAFT_37418, COCSADRAFT_358216, COCSADRAFT_354229, COCSADRAFT_121744, COCSADRAFT_185890, COCSADRAFT_54465, XP_007706085.1, XP_007699011.1, XP_007695959.1, COCSADRAFT_176614, COCSADRAFT_194366